L-methionine biosynthesis via de novo pathway in Paucilactobacillus oligofermentans DSM 15707 = LMG 22743

Class: Amino-acid biosynthesis. Proteins placed by automatic annotation (unreviewed entries).

Sub-pathway: L-homoserine from L-aspartate
Step 1 of 3: aspartate kinase (EC 2.7.2.4). Genes: FC70_GL000428 (A0A0R1RUQ0)
  L-aspartate + ATP = 4-phospho-L-aspartate + ADP [RHEA:23776]
Step 2 of 3: aspartate-semialdehyde dehydrogenase (EC 1.2.1.11). Genes: asd (FC70_GL000964, A0A0R1RQ28)
  L-aspartate 4-semialdehyde + phosphate + NADP(+) = 4-phospho-L-aspartate + NADPH + H(+) [RHEA:24284]
Step 3 of 3: homoserine dehydrogenase (EC 1.1.1.3). Genes: FC70_GL000929 (A0A0R1RML2)
  L-homoserine + NADP(+) = L-aspartate 4-semialdehyde + NADPH + H(+) [RHEA:15761]
